EMBL GEMs Mycobacterium sinense E1572: Redox Metabolism
Organism: Mycobacterium sinense E1572
8 reactions and 11 genes.
The model file names no subsystems; reactions are grouped by the subsystem or pathway that their identifiers have in BiGG, VMH, KEGG or MetaCyc, so a group may be only a fragment of its pathway.

1. Aldehyde dehydrogenase  formaldehyde  NAD, EC 1.2.1.46
   Formaldehyde + H2O + NAD+ -> Formate + 2 H+ + NADH  (cytosol)
   Genes: WP_064919853.1 or WP_064920790.1 or WP_064921869.1 or WP_064923908.1

2. FORMCOAL
   ATP + CoA + Formate -> AMP + Formyl-CoA + Diphosphate  (cytosol)

3. Formyl coa hydrolase, EC 3.1.2.10
   Formyl-CoA + H2O -> CoA + Formate + H+  (cytosol)
   Genes: WP_064920386.1

4. BMNMSHS
   Mycothiol (reduced) + Bimane -> 2 H+ + Bimane conjugated mycothiol (mtb)  (cytosol)

5. Cys-1D-myo-inositol 2-deoxy-D-glucopyranoside synthase
   ATP + L-Cysteine + 1D-myo-inositol 2-deoxy-D-glucopyranoside -> AMP + 2 H+ + Diphosphate + Cys-1D-myo-inositol 2-deoxy-D-glucopyranoside  (cytosol)
   Genes: WP_064922401.1

6. CYTBD2
   2 H+ [cytosol] + Menaquinol 8 [cytosol] + 0.5 O2 [cytosol] -> H2O [cytosol] + Menaquinone 8 [cytosol] + 2 H+ [extracellular space]
   Genes: WP_064920486.1 and WP_064920487.1 and WP_064920488.1 and WP_064920489.1

7. MYCTR
   NADP+ + 2 Mycothiol (reduced) <-> H+ + NADPH + Mycothiol (oxidized - dimer)  (cytosol)
   Genes: WP_064923853.1

8. MYCTR2
   Oxidized glutathione + 2 Mycothiol (reduced) <-> 2 Reduced glutathione + Mycothiol (oxidized - dimer)  (cytosol)
   Genes: WP_064923853.1